# Cysteine and methionine metabolism - Kitasatospora aureofaciens
KEGG pathway kau00270
Organism: Kitasatospora aureofaciens (Prokaryotes > Bacteria > Actinomycetota > Kitasatospora)
Genes are placed on KEGG's reference pathway by orthology. The organism may not use every step.
Class: Metabolism > Amino acid metabolism

Methionine biosynthesis, aspartate => homoserine => methionine (module M00017, complete in this genome)
Step 1: L-Aspartate => 4-Phospho-L-aspartate. ATP + L-Aspartate <=> ADP + 4-Phospho-L-aspartate (R00480, EC 2.7.2.4). Catalysed by aspartate kinase: B6264_12565.
Step 2: 4-Phospho-L-aspartate => L-Aspartate 4-semialdehyde. L-Aspartate 4-semialdehyde + Orthophosphate + NADP+ <=> 4-Phospho-L-aspartate + NADPH + H+ (R02291, EC 1.2.1.11). Catalysed by aspartate-semialdehyde dehydrogenase: B6264_19365, B6264_12570.
Step 3: L-Aspartate 4-semialdehyde <=> L-Homoserine. L-Homoserine + NAD+ <=> L-Aspartate 4-semialdehyde + NADH + H+ (R01773, EC 1.1.1.3). Catalysed by homoserine dehydrogenase: B6264_07060. Alternatively: L-Homoserine + NADP+ <=> L-Aspartate 4-semialdehyde + NADPH + H+ (R01775, EC 1.1.1.3). Catalysed by homoserine dehydrogenase: B6264_07060.
Step 4: L-Homoserine <=> O-Succinyl-L-homoserine. Succinyl-CoA + L-Homoserine <=> CoA + O-Succinyl-L-homoserine (R01777, EC 2.3.1.46). Catalysed by homoserine O-acetyltransferase/O-succinyltransferase: B6264_26730.
Step 5: O-Succinyl-L-homoserine => L-Cystathionine. O-Succinyl-L-homoserine + L-Cysteine <=> L-Cystathionine + Succinate (R03260, EC 2.5.1.48). Catalysed by cystathionine gamma-synthase: B6264_08355.
Step 6: From the product of step 3: L-Homoserine => O-Phospho-L-homoserine. ATP + L-Homoserine <=> ADP + O-Phospho-L-homoserine (R01771, EC 2.7.1.39). Catalysed by homoserine kinase: B6264_07050.
Step 7: O-Phospho-L-homoserine => L-Cystathionine. Reaction R13363. No gene is listed for this step.
Step 8: L-Cystathionine => L-Homocysteine. L-Cystathionine + H2O <=> L-Homocysteine + Ammonia + Pyruvate (R01286, EC 4.4.1.13). Catalysed by cysteine-S-conjugate beta-lyase: B6264_00770.
Step 9: L-Homocysteine => L-Methionine. 5-Methyltetrahydrofolate + L-Homocysteine <=> Tetrahydrofolate + L-Methionine (R00946, EC 2.1.1.13). Catalysed by 5-methyltetrahydrofolate--homocysteine methyltransferase: B6264_21000.

Methionine degradation (module M00035, complete in this genome)
Step 1: L-Methionine => S-Adenosyl-L-methionine. Orthophosphate + Diphosphate + S-Adenosyl-L-methionine <=> ATP + L-Methionine + H2O (R00177, EC 2.5.1.6). Catalysed by S-adenosylmethionine synthetase: B6264_21945.
Step 2: S-Adenosyl-L-methionine => S-Adenosyl-L-homocysteine. S-Adenosyl-L-methionine + DNA cytosine <=> S-Adenosyl-L-homocysteine + 5-Methylcytosine in DNA (R04858, EC 2.1.1.37). Catalysed by DNA (cytosine-5)-methyltransferase 1: B6264_03290, B6264_03305.
Step 3: S-Adenosyl-L-homocysteine => L-Homocysteine. S-Adenosyl-L-homocysteine + H2O <=> Adenosine + L-Homocysteine (R00192, EC 3.13.2.1). Catalysed by adenosylhomocysteinase: B6264_15440.
Step 4: L-Serine + L-Homocysteine => L-Cystathionine. L-Serine + L-Homocysteine <=> L-Cystathionine + H2O (R01290, EC 4.2.1.22). Catalysed by cystathionine beta-synthase: B6264_08385, B6264_22075.

Cysteine biosynthesis, serine => cysteine (module M00021, complete in this genome)
Step 1: L-Serine <=> O-Acetyl-L-serine. L-Serine + Acetyl-CoA <=> O-Acetyl-L-serine + CoA (R00586, EC 2.3.1.30). Catalysed by serine O-acetyltransferase: B6264_15325.
Step 2: O-Acetyl-L-serine + Hydrogen sulfide => L-Cysteine. O-Acetyl-L-serine + Hydrogen sulfide <=> L-Cysteine + Acetate (R00897, EC 2.5.1.47). Catalysed by cysteine synthase: B6264_00125.

Further reactions
- S-Adenosylmethioninamine => 5'-Methylthioadenosine. S-Adenosylmethioninamine + Putrescine <=> 5'-Methylthioadenosine + Spermidine (R01920, EC 2.5.1.16). Catalysed by spermidine synthase: B6264_11890.
- 5'-Methylthioadenosine => 5-Methylthio-D-ribose. 5'-Methylthioadenosine + H2O <=> Adenine + 5-Methylthio-D-ribose (R01401, EC 3.2.2.9). Catalysed by adenosylhomocysteine nucleosidase: B6264_05105.
- 5'-Methylthioadenosine => S-Methyl-5-thio-D-ribose 1-phosphate. 5'-Methylthioadenosine + Orthophosphate <=> Adenine + S-Methyl-5-thio-D-ribose 1-phosphate (R01402, EC 2.4.2.28). Catalysed by 5'-methylthioadenosine phosphorylase: B6264_22725; purine-nucleoside/S-methyl-5'-thioadenosine phosphorylase / adenosine deaminase: B6264_19235.
- S-Adenosyl-L-homocysteine => S-Ribosyl-L-homocysteine. S-Adenosyl-L-homocysteine + H2O <=> S-Ribosyl-L-homocysteine + Adenine (R00194, EC 3.2.2.9). Catalysed by adenosylhomocysteine nucleosidase: B6264_05105.
- L-Homocysteine => L-Methionine. S-Methyl-L-methionine + L-Homocysteine <=> 2 L-Methionine (R11063, EC 2.1.1.10). Catalysed by homocysteine S-methyltransferase: B6264_27205.
- L-Homoserine => O-Acetyl-L-homoserine. Acetyl-CoA + L-Homoserine <=> CoA + O-Acetyl-L-homoserine (R01776, EC 2.3.1.31). Catalysed by homoserine O-acetyltransferase/O-succinyltransferase: B6264_26730.
- O-Acetyl-L-homoserine => L-Homocysteine. O-Acetyl-L-homoserine + Thiosulfate + Thioredoxin + H+ <=> L-Homocysteine + Sulfite + Thioredoxin disulfide + Acetate (R02026). Catalysed by cystathionine gamma-synthase: B6264_08355.
- O-Acetyl-L-homoserine => L-Cystathionine. O-Acetyl-L-homoserine + L-Cysteine <=> L-Cystathionine + Acetate (R03217, EC 2.5.1.48). Catalysed by cystathionine gamma-synthase: B6264_08355.
- O-Succinyl-L-homoserine => 2-Oxobutanoate. O-Succinyl-L-homoserine + H2O <=> 2-Oxobutanoate + Succinate + Ammonia (R00999, EC 2.5.1.48). Catalysed by cystathionine gamma-synthase: B6264_08355.
- 2-Oxobutanoate <=> (S)-2-Aminobutanoate. (S)-2-Aminobutanoate + 2-Oxoglutarate <=> 2-Oxobutanoate + L-Glutamate (R10991, EC 2.6.1.42). Catalysed by branched-chain amino acid aminotransferase: B6264_06405, B6264_21550.
- (S)-2-Aminobutanoate => gamma-L-Glutamyl-L-2-aminobutyrate. ATP + L-Glutamate + (S)-2-Aminobutanoate <=> ADP + Orthophosphate + gamma-L-Glutamyl-L-2-aminobutyrate (R10993, EC 6.3.2.2). Catalysed by glutamate---cysteine ligase: B6264_28580, B6264_00775.
- O-Succinyl-L-homoserine => L-Homocysteine. O-Succinyl-L-homoserine + Hydrogen sulfide <=> L-Homocysteine + Succinate (R01288, EC 2.5.1.48). Catalysed by cystathionine gamma-synthase: B6264_08355.
- L-Cysteine <=> Pyruvate. L-Cysteine + H2O <=> Hydrogen sulfide + Pyruvate + Ammonia (R00782, EC 4.4.1.13). Catalysed by cysteine-S-conjugate beta-lyase: B6264_00770.
- 3-Sulfino-L-alanine => 3-Sulfinylpyruvate. 3-Sulfino-L-alanine + 2-Oxoglutarate <=> 3-Sulfinylpyruvate + L-Glutamate (R02619, EC 2.6.1.1). Catalysed by aspartate aminotransferase: B6264_14090.
- Mercaptopyruvate => Pyruvate. Mercaptopyruvate + Thioredoxin <=> Hydrogen sulfide + Pyruvate + Thioredoxin disulfide (R03105, EC 2.8.1.2). Catalysed by thiosulfate/3-mercaptopyruvate sulfurtransferase: B6264_05400, B6264_09850.
- L-Cysteine <=> Mercaptopyruvate. L-Cysteine + 2-Oxoglutarate <=> Mercaptopyruvate + Glutamate (R00896, EC 2.6.1.1). Catalysed by aspartate aminotransferase: B6264_14090.
- L-Cysteate <=> 3-Sulfopyruvate. L-Cysteate + 2-Oxoglutarate <=> 3-Sulfopyruvate + L-Glutamate (R02433, EC 2.6.1.1). Catalysed by aspartate aminotransferase: B6264_14090.
- L-Cysteine <=> D-Cysteine (R00903, EC 5.1.1.10). Catalysed by amino-acid racemase: B6264_20250.
- L-Cystine => Thiocysteine. L-Cystine + H2O <=> Pyruvate + Ammonia + Thiocysteine (R02408, EC 4.4.1.13). Catalysed by cysteine-S-conjugate beta-lyase: B6264_00770.
- L-Serine => Dehydroalanine. L-Serine <=> Dehydroalanine + H2O (R00590, EC 4.3.1.17). Catalysed by L-serine dehydratase: B6264_06640.
- O-Phospho-L-serine <=> 3-Phosphonooxypyruvate. O-Phospho-L-serine + 2-Oxoglutarate <=> 3-Phosphonooxypyruvate + L-Glutamate (R04173, EC 2.6.1.52). Catalysed by phosphoserine aminotransferase: B6264_09345.
- 3-Phosphonooxypyruvate <=> 3-Phospho-D-glycerate. 3-Phospho-D-glycerate + NAD+ <=> 3-Phosphonooxypyruvate + NADH + H+ (R01513, EC 1.1.1.95). Catalysed by D-3-phosphoglycerate dehydrogenase / 2-oxoglutarate reductase: B6264_06435.
- O-Phospho-L-serine => L-Cysteine. O-Phospho-L-serine + Hydrogen sulfide <=> L-Cysteine + Orthophosphate (R07274, EC 2.5.1.47). Catalysed by cysteine synthase: B6264_00125.
- 1-Aminocyclopropane-1-carboxylate => 2-Oxobutanoate. 1-Aminocyclopropane-1-carboxylate + H2O <=> 2-Oxobutanoate + Ammonia (R00997, EC 3.5.99.7). Catalysed by 1-aminocyclopropane-1-carboxylate deaminase: B6264_17760.
- (2R)-3-Sulfolactate <=> 3-Sulfopyruvate. (2R)-3-Sulfolactate + NAD+ <=> 3-Sulfopyruvate + NADH + H+ (R07136, EC 1.1.1.37). Catalysed by malate dehydrogenase: B6264_14800.

Modules complete in this genome
- Cysteine biosynthesis, serine => cysteine (M00021)
- Methionine degradation (M00035)
- Methionine biosynthesis, aspartate => homoserine => methionine (M00017)
